Organism: Paraliobacillus zengyii X-1125, genome GCF_003268595.1 (Bacilli); 18 of 23 orthologous groups of one pathway present.

- AroGA, 3-deoxy-D-arabino-heptulosonate 7-phosphate (DAHP) synthase (COG2876; EC 2.5.1.54): DM447_RS13170 (WP_112181660.1, 355 aa)
  D-erythrose 4-phosphate + phosphoenolpyruvate + H2O = 7-phospho-2-dehydro-3-deoxy-D-arabino-heptonate + phosphate
- AroB, 3-dehydroquinate synthetase (COG0337; EC 4.2.3.4): DM447_RS10510 (WP_112181177.1, 361 aa)
  7-phospho-2-dehydro-3-deoxy-D-arabino-heptonate = 3-dehydroquinate + phosphate
- AroD, 3-dehydroquinate dehydratase (COG0710; EC 4.2.1.10): DM447_RS13885 (WP_112181787.1, 250 aa)
  3-dehydroquinate = 3-dehydroshikimate + H2O
- AroE, Shikimate 5-dehydrogenase (COG0169; EC 1.1.1.25): DM447_RS11905 (WP_112181422.1, 279 aa)
  shikimate + NADP(+) = 3-dehydroshikimate + NADPH + H(+)
- AroK, Shikimate kinase (COG0703; EC 2.7.1.71): DM447_RS11200 (WP_232824277.1, 164 aa)
  shikimate + ATP = 3-phosphoshikimate + ADP + H(+)
- AroA, 5-enolpyruvylshikimate-3-phosphate synthase (COG0128; EC 2.5.1.19): DM447_RS10490 (WP_112181173.1, 430 aa)
  3-phosphoshikimate + phosphoenolpyruvate = 5-O-(1-carboxyvinyl)-3-phosphoshikimate + phosphate
- AroC, Chorismate synthase (COG0082; EC 4.2.3.5): DM447_RS10515 (WP_112181178.1, 388 aa)
  5-O-(1-carboxyvinyl)-3-phosphoshikimate = chorismate + phosphate
- PheA, Chorismate mutase (COG1605; EC 5.4.99.5): DM447_RS13170 (WP_112181660.1, 355 aa)
  chorismate = prephenate
- AroH, Chorismate mutase AroH (COG4401; EC 5.4.99.5): DM447_RS10505 (WP_112181176.1, 120 aa)
  chorismate = prephenate
- PheA2, Prephenate dehydratase (COG0077; EC 4.2.1.51): DM447_RS12205 (WP_112181477.1, 291 aa)
  prephenate + H(+) = 3-phenylpyruvate + CO2 + H2O
- TyrA, Prephenate dehydrogenase (COG0287; EC 1.3.1.12): DM447_RS10495 (WP_199286606.1, 366 aa)
  prephenate + NAD(+) = 3-(4-hydroxyphenyl)pyruvate + CO2 + NADH
- TrpE, Anthranilate/para-aminobenzoate synthases component I (COG0147): DM447_RS14190 (WP_241964530.1, 570 aa), DM447_RS16565 (WP_199286610.1, 464 aa)
- PabA, Anthranilate/para-aminobenzoate synthase component II (glutamine amidotransferase) (COG0512): DM447_RS16560 (WP_112182292.1, 199 aa)
- TrpD, Anthranilate phosphoribosyltransferase glycosyltransferase domain (COG0547; EC 2.4.2.18): DM447_RS16555 (WP_112182291.1, 340 aa)
  N-(5-phospho-beta-D-ribosyl)anthranilate + diphosphate = 5-phospho-alpha-D-ribose 1-diphosphate + anthranilate
- TrpF, Phosphoribosylanthranilate isomerase (COG0135; EC 5.3.1.24): DM447_RS16545 (WP_199286609.1, 202 aa)
  N-(5-phospho-beta-D-ribosyl)anthranilate = 1-(2-carboxyphenylamino)-1-deoxy-D-ribulose 5-phosphate
- TrpC, Indole-3-glycerol phosphate synthase (COG0134; EC 4.1.1.48): DM447_RS16550 (WP_112182290.1, 257 aa)
  1-(2-carboxyphenylamino)-1-deoxy-D-ribulose 5-phosphate + H(+) = (1S,2R)-1-C-(indol-3-yl)glycerol 3-phosphate + CO2 + H2O
- TrpA, Tryptophan synthase alpha chain (COG0159; EC 4.2.1.20): DM447_RS16535 (WP_112182288.1, 258 aa)
  (1S,2R)-1-C-(indol-3-yl)glycerol 3-phosphate + L-serine = D-glyceraldehyde 3-phosphate + L-tryptophan + H2O
- TrpB, Tryptophan synthase beta chain (COG0133; EC 4.2.1.20): DM447_RS16540 (WP_112182775.1, 401 aa)
  (1S,2R)-1-C-(indol-3-yl)glycerol 3-phosphate + L-serine = D-glyceraldehyde 3-phosphate + L-tryptophan + H2O
Not found in this genome: AroG1 (COG0722), AroG2 (COG3200), AroQ (COG0757), AroK2 (COG1685), TrpB2 (COG1350)

Pathway or system: Aromatic amino acid biosynthesis.
